Organism: Acinetobacter lanii. Proteins placed by automatic annotation (unreviewed entries).

Sub-pathway: L-valine from pyruvate
Step 1 of 4: acetolactate synthase (EC 2.2.1.6). Genes: G8D99_02450 (A0A6G8S1B9), ilvN (G8D99_02455, A0A6G8S1M4)
  2 pyruvate + H(+) = (2S)-2-acetolactate + CO2 [RHEA:25249]
Step 2 of 4: ketol-acid reductoisomerase (NADP(+)) (EC 1.1.1.86); ketol-acid reductoisomerase [NAD(P)(+)] (EC 1.1.1.383). Genes: ilvC (G8D99_02460, A0A6G8S1I2)
  (2R)-2,3-dihydroxy-3-methylbutanoate + NADP(+) = (2S)-2-acetolactate + NADPH + H(+) [RHEA:22068]
  (2R,3R)-2,3-dihydroxy-3-methylpentanoate + NADP(+) = (S)-2-ethyl-2-hydroxy-3-oxobutanoate + NADPH + H(+) [RHEA:13493]
Step 3 of 4: dihydroxy-acid dehydratase (EC 4.2.1.9). Genes: ilvD (G8D99_15280, A0A6G8S7L5)
  (2R)-2,3-dihydroxy-3-methylbutanoate = 3-methyl-2-oxobutanoate + H2O [RHEA:24809]
  (2R,3R)-2,3-dihydroxy-3-methylpentanoate = (S)-3-methyl-2-oxopentanoate + H2O [RHEA:27694]
Step 4 of 4: branched-chain-amino-acid transaminase (EC 2.6.1.42). Genes: ilvE (G8D99_02595, A0A6G8S1D1)
  L-isoleucine + 2-oxoglutarate = (S)-3-methyl-2-oxopentanoate + L-glutamate [RHEA:24801]
  L-leucine + 2-oxoglutarate = 4-methyl-2-oxopentanoate + L-glutamate [RHEA:18321]
  L-valine + 2-oxoglutarate = 3-methyl-2-oxobutanoate + L-glutamate [RHEA:24813]

Pathway: L-valine biosynthesis (amino-acid biosynthesis) in Acinetobacter lanii.
